Menaquinone biosynthesis in Salinivibrio kushneri AL184

Genome GCF_005280275.1 (Gammaproteobacteria); 10 of 12 orthologous groups present.

- MenF, Isochorismate synthase (COG1169; EC 5.4.4.2): FCN78_RS09390 (WP_077456314.1, 432 aa)
- MenD, 2-succinyl-5-enolpyruvyl-6-hydroxy-3-cyclohexene-1-carboxylate synthase (COG1165; EC 2.2.1.9): FCN78_RS09380 (WP_137317901.1, 416 aa)
- MenH, 2-succinyl-6-hydroxy-2,4-cyclohexadiene-1-carboxylate synthase (COG0596; EC 4.2.99.20): FCN78_RS00545 (WP_077659110.1, 259 aa), FCN78_RS04665 (WP_077658851.1, 257 aa), FCN78_RS04805 (WP_235607544.1, 324 aa), FCN78_RS09375 (WP_077659608.1, 259 aa), FCN78_RS14175 (WP_077658985.1, 429 aa)
- MenC, O-succinylbenzoate synthase (COG1441; EC 4.2.1.113): FCN78_RS09365 (WP_077650382.1, 329 aa)
- MenE/FadK, O-succinylbenzoic acid-CoA ligase (COG0318; EC 6.2.1.26): FCN78_RS04810 (WP_069361428.1, 563 aa), FCN78_RS06050 (WP_077658584.1, 544 aa), FCN78_RS09360 (WP_131825573.1, 471 aa)
- MenB, 1,4-dihydroxy-2-naphthoyl-CoA synthase (COG0447; EC 4.1.3.36): FCN78_RS09370 (WP_069362044.1, 288 aa)
- FadM, 1,4-dihydroxy-2-naphthoyl-CoA hydrolase (COG0824; EC 3.1.2.28): FCN78_RS04115 (WP_077649095.1, 153 aa), FCN78_RS04335 (WP_235607542.1, 144 aa), FCN78_RS08800 (WP_069361251.1, 135 aa)
- MenA, 1,4-dihydroxy-2-naphthoate polyprenyltransferase (COG1575; EC 2.5.1.74): FCN78_RS01100 (WP_069361885.1, 301 aa)
- Add, 6-amino-6-deoxyfutalosine deaminase (COG1816; EC 3.5.4.40): FCN78_RS12555 (WP_069360789.1, 333 aa)
- MtnN, Futalosine hydrolase (COG0775; EC 3.2.2.26): FCN78_RS02525 (WP_077659099.1, 231 aa)
Not found in this genome: MqnA (COG1427), MqnD (COG2107)
